Amino sugar and nucleotide sugar metabolism - Yinghuangia sp. ASG 101
KEGG pathway yia00520
Organism: Yinghuangia sp. ASG 101 (Prokaryotes > Bacteria > Actinomycetota > Yinghuangia)
Genes are placed on KEGG's reference pathway by orthology. The organism may not use every step.
Class: Metabolism > Glycan biosynthesis and metabolism

## UDP-MurNAc biosynthesis, Fru-6P => UDP-MurNAc (module M00995, complete in this genome)
(1) D-Fructose 6-phosphate => D-Glucosamine 6-phosphate. L-Glutamine + D-Fructose 6-phosphate <=> L-Glutamate + D-Glucosamine 6-phosphate (R00768, EC 2.6.1.16). Catalysed by glutamine---fructose-6-phosphate transaminase (isomerizing): glmS (LO772_13960), LO772_30130.
(2) D-Glucosamine 6-phosphate <=> alpha-D-Glucosamine 1-phosphate. alpha-D-Glucosamine 1-phosphate <=> D-Glucosamine 6-phosphate (R02060, EC 5.4.2.10). Catalysed by phosphoglucosamine mutase: glmM (LO772_13970).
(3) alpha-D-Glucosamine 1-phosphate => N-Acetyl-alpha-D-glucosamine 1-phosphate. Acetyl-CoA + alpha-D-Glucosamine 1-phosphate <=> CoA + N-Acetyl-alpha-D-glucosamine 1-phosphate (R05332, EC 2.3.1.157). Catalysed by bifunctional UDP-N-acetylglucosamine pyrophosphorylase / glucosamine-1-phosphate N-acetyltransferase: glmU (LO772_13505).
(4) N-Acetyl-alpha-D-glucosamine 1-phosphate => UDP-N-acetyl-alpha-D-glucosamine. UTP + N-Acetyl-alpha-D-glucosamine 1-phosphate <=> Diphosphate + UDP-N-acetyl-alpha-D-glucosamine (R00416, EC 2.7.7.23). Catalysed by bifunctional UDP-N-acetylglucosamine pyrophosphorylase / glucosamine-1-phosphate N-acetyltransferase: glmU.
(5) UDP-N-acetyl-alpha-D-glucosamine => UDP-N-acetyl-3-(1-carboxyvinyl)-D-glucosamine. Phosphoenolpyruvate + UDP-N-acetyl-alpha-D-glucosamine <=> UDP-N-acetyl-3-(1-carboxyvinyl)-D-glucosamine + Orthophosphate (R00660, EC 2.5.1.7). Catalysed by UDP-N-acetylglucosamine 1-carboxyvinyltransferase: murA (LO772_12050), murA (LO772_21965).
(6) UDP-N-acetyl-3-(1-carboxyvinyl)-D-glucosamine => UDP-N-acetylmuramate. UDP-N-acetylmuramate + NAD+ <=> UDP-N-acetyl-3-(1-carboxyvinyl)-D-glucosamine + NADH + H+ (R03191, EC 1.3.1.98). Catalysed by UDP-N-acetylmuramate dehydrogenase: LO772_14240. Alternatively: UDP-N-acetylmuramate + NADP+ <=> UDP-N-acetyl-3-(1-carboxyvinyl)-D-glucosamine + NADPH + H+ (R03192, EC 1.3.1.98). Catalysed by UDP-N-acetylmuramate dehydrogenase: LO772_14240.

## GDP-Man biosynthesis, Fru-6P => GDP-Man (module M01000, complete in this genome)
(1) D-Fructose 6-phosphate <=> D-Mannose 6-phosphate. D-Mannose 6-phosphate <=> D-Fructose 6-phosphate (R00772, EC 5.3.1.8). Catalysed by mannose-6-phosphate isomerase: manA (LO772_21725).
(2) D-Mannose 6-phosphate <=> D-Mannose 1-phosphate (R01818, EC 5.4.2.8). Catalysed by phosphomannomutase: LO772_13155, LO772_21710; mannose-1-phosphate guanylyltransferase / phosphomannomutase: LO772_28675.
(3) D-Mannose 1-phosphate <=> GDP-mannose. GTP + D-Mannose 1-phosphate <=> Diphosphate + GDP-mannose (R00885, EC 2.7.7.13). Catalysed by mannose-1-phosphate guanylyltransferase / phosphomannomutase: LO772_28675.

## UDP-Gal biosynthesis, Gal => UDP-Gal (module M00554, complete in this genome)
(1) alpha-D-Galactose => alpha-D-Galactose 1-phosphate. ATP + alpha-D-Galactose <=> ADP + alpha-D-Galactose 1-phosphate (R01092, EC 2.7.1.6). Catalysed by galactokinase: galK (LO772_29195).
(2) alpha-D-Galactose 1-phosphate <=> UDP-alpha-D-galactose. UDP-glucose + alpha-D-Galactose 1-phosphate <=> D-Glucose 1-phosphate + UDP-alpha-D-galactose (R00955, EC 2.7.7.12). Catalysed by UDPglucose--hexose-1-phosphate uridylyltransferase: galT (LO772_29185).

## UDP-Glc biosynthesis, Glc => UDP-Glc (module M00549, partly present)
(1) alpha-D-Glucose => alpha-D-Glucose 6-phosphate. ATP + alpha-D-Glucose <=> ADP + alpha-D-Glucose 6-phosphate (R01786, EC 2.7.1.2). Catalysed by glucokinase: glk (LO772_17270); glucokinase: LO772_02615, LO772_03915, LO772_24320, LO772_30135. Alternatively: Polyphosphate + alpha-D-Glucose <=> Polyphosphate + alpha-D-Glucose 6-phosphate (R02189, EC 2.7.1.63). Catalysed by polyphosphate glucokinase: LO772_22800.
(2) alpha-D-Glucose 6-phosphate <=> D-Glucose 1-phosphate. Reaction R00959. No gene is listed for this step.
(3) D-Glucose 1-phosphate <=> UDP-glucose. UTP + D-Glucose 1-phosphate <=> Diphosphate + UDP-glucose (R00289, EC 2.7.7.9). Catalysed by UTP--glucose-1-phosphate uridylyltransferase: LO772_20530.

## Further reactions
- UDP-glucose => UDP-glucuronate. UDP-glucose + H2O + 2 NAD+ <=> UDP-glucuronate + 2 NADH + 2 H+ (R00286, EC 1.1.1.22). Catalysed by UDPglucose 6-dehydrogenase: LO772_21500.
- UDP-glucose <=> UDP-alpha-D-galactose (R00291, EC 5.1.3.2). Catalysed by UDP-glucose 4-epimerase: galE (LO772_09145), LO772_19930, LO772_23105, galE (LO772_29190).
- UDP-N-acetyl-alpha-D-glucosamine <=> UDP-N-acetyl-D-mannosamine (R00420, EC 5.1.3.14). Catalysed by UDP-N-acetylglucosamine 2-epimerase (non-hydrolysing): wecB (LO772_21625).
- N-Acetyl-D-glucosamine 6-phosphate => D-Glucosamine 6-phosphate. N-Acetyl-D-glucosamine 6-phosphate + H2O <=> D-Glucosamine 6-phosphate + Acetate (R02059, EC 3.5.1.25). Catalysed by N-acetylglucosamine-6-phosphate deacetylase: nagA (LO772_02620), nagA (LO772_30140).
- Chitobiose => N-Acetyl-D-glucosamine. Chitobiose + H2O <=> 2 N-Acetyl-D-glucosamine (R00022, EC 3.2.1.52). Catalysed by hexosaminidase: LO772_30125.
- alpha-D-Glucose 6-phosphate <=> beta-D-Fructose 6-phosphate (R02740, EC 5.3.1.9). Catalysed by glucose-6-phosphate isomerase: pgi (LO772_03060).
- alpha-D-Glucose 6-phosphate <=> D-Fructose 6-phosphate (R13199, EC 5.3.1.9). Catalysed by glucose-6-phosphate isomerase: pgi.
- D-Glucose 1-phosphate => dTDP-glucose. dTTP + D-Glucose 1-phosphate <=> Diphosphate + dTDP-glucose (R02328, EC 2.7.7.24). Catalysed by glucose-1-phosphate thymidylyltransferase: LO772_07275.
- 1,4-beta-D-Xylan => D-Xylose. D-Xylose + 1,4-beta-D-Xylan <=> 1,4-beta-D-Xylan + H2O (R01433, EC 3.2.1.37). Catalysed by xylan 1,4-beta-xylosidase: LO772_10425, LO772_30120, LO772_34120.
- D-Fructose => D-Fructose 6-phosphate. ATP + D-Fructose <=> ADP + D-Fructose 6-phosphate (R00760, EC 2.7.1.4). Catalysed by fructokinase: LO772_21950.

## Modules complete in this genome
- UDP-Gal biosynthesis, Gal => UDP-Gal (M00554)
- UDP-GlcNAc biosynthesis, prokaryotes, Fru-6P => UDP-GlcNAc (M00909)
- UDP-MurNAc biosynthesis, Fru-6P => UDP-MurNAc (M00995)
- GDP-Man biosynthesis, Fru-6P => GDP-Man (M01000)
